MapMan bin: RNA biosynthesis > DNA-dependent RNA polymerase complexes > RNA polymerase I complex > subunit NRPA9
Species: Zea mays
Database: MapMan bin assignment (MapMan store resource 537)
Identifier: 15.1.1.6
Parent bin: RNA biosynthesis > DNA-dependent RNA polymerase complexes > RNA polymerase I complex

Genes assigned to this bin (1):
- Zm00001d033727
